Reactions with no subsystem in unclassified Oscillospiraceae (metagenomic species pangenome msp_0192) (part 3 of 3)
Subsystem of Gut microbiome atlas model msp_0192, a genome-scale metabolic model of unclassified Oscillospiraceae (metagenomic species pangenome msp_0192). It holds 469 reactions.

314. rxn07059, EC 3.5.3.5, 3.5.3.6, 3.5.3.9, 3.5.3.12, 3.5.3.13
   NH3 + Amide -> H2O + H+ + Amidines  (cytosol)

315. NADH:quinone oxidoreductase, EC 1.6.5.2
   NADH + H+ + Chinone -> NAD + Quinol  (cytosol)

316. FAD AMP-lyase (cyclic-FMN-forming), EC 4.6.1.15
   AMP + Riboflavin cyclic-4',5'-phosphate -> FAD  (cytosol)

317. rxn07846, EC 4.6.1.-
   2 GTP <-> 2 PPi + cdiGMP  (cytosol)

318. 3-oxoacyl-[acyl-carrier-protein] reductase (n-C12:1), EC 1.1.1.100
   NADPH + H+ + 3-oxo-cis-dodec-5-enoyl-[acyl-carrier protein] -> NADP + (R)-3-hydroxy-cis-dodec-5-enoyl-[acyl-carrier protein]  (cytosol)

319. 3-oxoacyl-[acyl-carrier-protein] reductase (n-C14:1), EC 1.1.1.100
   NADPH + H+ + 3-oxo-cis-myristol-7-eoyl-[acyl-carrier protein] -> NADP + (R)-3-hydroxy-cis-myristol-7-eoyl-[acyl-carrier protein]  (cytosol)

320. 3-oxoacyl-[acyl-carrier-protein] reductase (n-C16:1), EC 1.1.1.100
   NADPH + H+ + 3-oxo-cis-palm-9-eoyl-[acyl-carrier protein] -> NADP + (R)-3-hydroxy-cis-palm-9-eoyl-[acyl-carrier protein]  (cytosol)

321. 3-oxoacyl-[acyl-carrier-protein] reductase (n-C18:0), EC 1.1.1.100
   NADPH + H+ + 3-Oxooctadecanoyl-[acyl-carrier protein] -> NADP + R-3-Hydroxyoctadecanoyl-acyl-carrierprotein-  (cytosol)

322. 3-oxoacyl-[acyl-carrier-protein] reductase (n-C18:1), EC 1.1.1.100
   NADPH + H+ + 3-oxo-cis-vacc-11-enoyl-[acyl-carrier protein] -> NADP + (R)-3-hydroxy-cis-vacc-11-enoyl-[acyl-carrier protein]  (cytosol)

323. 3-oxoacyl-[acyl-carrier-protein] reductase (n-C4:0), EC 1.1.1.100
   NADPH + H+ + Acetoacetyl-ACP -> NADP + (R)-3-Hydroxyacyl-[acyl-carrier protein]  (cytosol)

324. Biotin synthase, EC 2.8.1.6
   S-Adenosyl-L-methionine + S + Dethiobiotin -> L-Methionine + H+ + BIOT + 5'-Deoxyadenosine  (cytosol)

325. enoyl-[acyl-carrier-protein] reductase (NADH) (n-C12:1), EC 1.3.1.9
   NADH + H+ + trans-3-cis-5-dodecenoyl-[acyl-carrier protein] -> NAD + cis-dodec-5-enoyl-[acyl-carrier protein]  (cytosol)

326. enoyl-[acyl-carrier-protein] reductase (NADPH) (n-C12:1), EC 1.3.1.10
   NADPH + H+ + trans-3-cis-5-dodecenoyl-[acyl-carrier protein] -> NADP + cis-dodec-5-enoyl-[acyl-carrier protein]  (cytosol)

327. enoyl-[acyl-carrier-protein] reductase (NADH) (n-C14:1), EC 1.3.1.9
   NADH + H+ + trans-3-cis-7-myristoleoyl-[acyl-carrier protein] -> NAD + Tetradecenoyl-ACP  (cytosol)

328. enoyl-[acyl-carrier-protein] reductase (NADPH) (n-C14:1), EC 1.3.1.10
   NADPH + H+ + trans-3-cis-7-myristoleoyl-[acyl-carrier protein] -> NADP + Tetradecenoyl-ACP  (cytosol)

329. enoyl-[acyl-carrier-protein] reductase (NADH) (n-C16:1), EC 1.3.1.9
   NADH + H+ + trans-3-cis-9-palmitoleoyl-[acyl-carrier protein] -> NAD + Hexadecenoyl-ACP  (cytosol)

330. enoyl-[acyl-carrier-protein] reductase (NADPH) (n-C16:1), EC 1.3.1.10
   NADPH + H+ + trans-3-cis-9-palmitoleoyl-[acyl-carrier protein] -> NADP + Hexadecenoyl-ACP  (cytosol)

331. enoyl-[acyl-carrier-protein] reductase (NADH) (n-C18:0), EC 1.3.1.9
   NADH + H+ + trans-octadec-2-enoyl-[acyl-carrier protein] -> NAD + Octadecanoyl-ACP  (cytosol)

332. enoyl-[acyl-carrier-protein] reductase (NADPH) (n-C18:0), EC 1.3.1.10
   NADPH + H+ + trans-octadec-2-enoyl-[acyl-carrier protein] -> NADP + Octadecanoyl-ACP  (cytosol)

333. enoyl-[acyl-carrier-protein] reductase (NADH) (n-C18:1), EC 1.3.1.9
   NADH + H+ + trans-3-cis-11-vacceoyl-[acyl-carrier protein] -> NAD + Octadecenoyl-ACP  (cytosol)

334. enoyl-[acyl-carrier-protein] reductase (NADPH) (n-C18:1), EC 1.3.1.10
   NADPH + H+ + trans-3-cis-11-vacceoyl-[acyl-carrier protein] -> NADP + Octadecenoyl-ACP  (cytosol)

335. 3-hydroxyacyl-CoA dehydratase (3-hydroxyoctadecanoyl-CoA), EC 4.2.1.17
   H2O + (2E)-Octadecenoyl-CoA -> (S)-3-Hydroxyoctadecanoyl-CoA  (cytosol)

336. 3-hydroxyacyl-CoA dehydrogenase (3-oxooctadecanoyl-CoA), EC 1.1.1.35
   NAD + (S)-3-Hydroxyoctadecanoyl-CoA <-> NADH + H+ + 3-Oxostearoyl-CoA  (cytosol)

337. fatty-acid-CoA ligase (decanoate transport via vectoral Co-A coupling), EC 6.2.1.3
   ATP + CoA + H+ + Decanoate -> PPi + AMP + Decanoyl-CoA  (cytosol)

338. fatty-acid-CoA ligase (hexanoate transport via vectoral Co-A coupling), EC 6.2.1.3
   ATP + CoA + H+ + Hexanoate -> PPi + AMP + Hexanoyl-CoA  (cytosol)

339. fatty-acid-CoA ligase (octanoate transport via vectoral Co-A coupling), EC 6.2.1.3
   ATP + CoA + H+ + octanoate -> PPi + AMP + Octanoyl-CoA  (cytosol)

340. Glycerophosphodiester phosphodiesterase (Glycerophosphoserine), EC 3.1.4.46
   H2O + Glycerophosphoserine -> L-Serine + Glycerol-3-phosphate  (cytosol)

341. L-Lactate dehydrogenase (ubiquinone), EC 1.1.2.3
   L-Lactate + Ubiquinone-8 -> Pyruvate + Ubiquinol-8  (cytosol)

342. L-Lactate dehydrogenase (menaquinone), EC 1.1.2.3
   L-Lactate + Menaquinone 8 -> Pyruvate + Menaquinol 8  (cytosol)

343. Lysophospholipase L1 (2-acylglycerophosphoethanolamine, n-C12:0) (periplasm), EC 3.1.1.5
   H2O + 1-Acyl-sn-glycero-3-phosphoethanolamine dodecanoyl -> H+ + Glycerophosphoethanolamine + ddca  (cytosol)

344. Lysophospholipase L1 (2-acylglycerophosphoethanolamine, n-C14:0) (periplasm), EC 3.1.1.5
   H2O + 1-Acyl-sn-glycero-3-phosphoethanolamine tetradecanoyl -> H+ + Glycerophosphoethanolamine + Myristic acid  (cytosol)

345. Lysophospholipase L1 (2-acylglycerophosphoethanolamine, n-C14:1) (periplasm), EC 3.1.1.5
   H2O + 1-Acyl-sn-glycero-3-phosphoethanolamine tetradec-7-enoyl -> H+ + Glycerophosphoethanolamine + tetradecenoate  (cytosol)

346. Lysophospholipase L1 (2-acylglycerophosphoethanolamine, n-C16:0) (periplasm), EC 3.1.1.5
   H2O + 1-Acyl-sn-glycero-3-phosphoethanolamine hexadecanoyl -> H+ + Palmitate + Glycerophosphoethanolamine  (cytosol)

347. Lysophospholipase L1 (2-acylglycerophosphoethanolamine, n-C16:1) (periplasm), EC 3.1.1.5
   H2O + 1-Acyl-sn-glycero-3-phosphoethanolamine hexadec-9-enoyl -> H+ + Glycerophosphoethanolamine + hexadecenoate  (cytosol)

348. Lysophospholipase L1 (2-acylglycerophosphoethanolamine, n-C18:0) (periplasm), EC 3.1.1.5
   H2O + H+ + L-2-Lysophosphatidylethanolamine -> Glycerophosphoethanolamine + ocdca  (cytosol)

349. Lysophospholipase L1 (2-acylglycerophosphoethanolamine, n-C18:1) (periplasm), EC 3.1.1.5
   H2O + L-2-Lysophosphatidylethanolamine -> H+ + Glycerophosphoethanolamine + octadecenoate  (cytosol)

350. Lysophospholipase L1 (2-acylglycerophosphoglycerol, n-C12:0) (periplasm), EC 3.1.1.5
   H2O + 1-Acyl-sn-glycero-3-phosphoglycerol dodecanoyl -> H+ + ddca + Glycerophosphoglycerol  (cytosol)

351. Glycerophosphodiester phosphodiesterase (Glycerophosphoglycerol), EC 3.1.4.46
   H2O + Glycerophosphoglycerol -> Glycerol-3-phosphate + Glycerol  (cytosol)

352. Lysophospholipase L1 (2-acylglycerophosphoglycerol, n-C14:0) (periplasm), EC 3.1.1.5
   H2O + 1-Acyl-sn-glycero-3-phosphoglycerol tetradecanoyl -> H+ + Glycerophosphoglycerol + Myristic acid  (cytosol)

353. Lysophospholipase L1 (2-acylglycerophosphoglycerol, n-C14:1) (periplasm), EC 3.1.1.5
   H2O + 1-Acyl-sn-glycero-3-phosphoglycerol tetradec-7-enoyl -> H+ + Glycerophosphoglycerol + tetradecenoate  (cytosol)

354. Lysophospholipase L1 (2-acylglycerophosphoglycerol, n-C16:0) (periplasm), EC 3.1.1.5
   H2O + 1-Acyl-sn-glycero-3-phosphoglycerol hexadecanoyl -> H+ + Palmitate + Glycerophosphoglycerol  (cytosol)

355. Lysophospholipase L1 (2-acylglycerophosphoglycerol, n-C16:1) (periplasm), EC 3.1.1.5
   H2O + 1-Acyl-sn-glycero-3-phosphoglycerol hexadec-9-enoyl -> H+ + Glycerophosphoglycerol + hexadecenoate  (cytosol)

356. Lysophospholipase L1 (2-acylglycerophosphoglycerol, n-C18:0) (periplasm), EC 3.1.1.5
   H2O + 1-Acyl-sn-glycero-3-phosphoglycerol octadecanoyl -> H+ + ocdca + Glycerophosphoglycerol  (cytosol)

357. Lysophospholipase L1 (2-acylglycerophosphoglycerol, n-C18:1) (periplasm), EC 3.1.1.5
   H2O + 1-Acyl-sn-glycero-3-phosphoglycerol octadec-11-enoyl -> H+ + Glycerophosphoglycerol + octadecenoate  (cytosol)

358. Lysophospholipase L2 (2-acylglycerophosphotidate, n-C12:0), EC 3.1.1.5
   H2O + 2-dodecanoyl-sn-glycerol 3-phosphate -> H+ + Glycerol-3-phosphate + ddca  (cytosol)

359. Lysophospholipase L2 (2-acylglycerophosphotidate, n-C14:0), EC 3.1.1.5
   H2O + 2-tetradecanoyl-sn-glycerol 3-phosphate -> H+ + Glycerol-3-phosphate + Myristic acid  (cytosol)

360. Lysophospholipase L2 (2-acylglycerophosphotidate, n-C14:1), EC 3.1.1.5
   H2O + 2-tetradec-7-enoyl-sn-glycerol 3-phosphate -> H+ + Glycerol-3-phosphate + tetradecenoate  (cytosol)

361. Lysophospholipase L2 (2-acylglycerophosphotidate, n-C16:0), EC 3.1.1.5
   H2O + 2-hexadecanoyl-sn-glycerol 3-phosphate -> H+ + Glycerol-3-phosphate + Palmitate  (cytosol)

362. Lysophospholipase L2 (2-acylglycerophosphotidate, n-C16:1), EC 3.1.1.5
   H2O + 2-hexadec-9-enoyl-sn-glycerol 3-phosphate -> H+ + Glycerol-3-phosphate + hexadecenoate  (cytosol)

363. Lysophospholipase L2 (2-acylglycerophosphotidate, n-C18:0), EC 3.1.1.5
   H2O + 2-octadecanoyl-sn-glycerol 3-phosphate -> H+ + Glycerol-3-phosphate + ocdca  (cytosol)

364. Lysophospholipase L2 (2-acylglycerophosphotidate, n-C18:1), EC 3.1.1.5
   H2O + 2-octadec-11-enoyl-sn-glycerol 3-phosphate -> H+ + Glycerol-3-phosphate + octadecenoate  (cytosol)

365. Lysophospholipase L2 (2-acylglycerophosphoethanolamine, n-C12:0), EC 3.1.1.5
   H2O + 2-Acyl-sn-glycero-3-phosphoethanolamine dodecanoyl -> H+ + Glycerophosphoethanolamine + ddca  (cytosol)

366. Lysophospholipase L2 (2-acylglycerophosphoethanolamine, n-C14:0), EC 3.1.1.5
   H2O + 2-Acyl-sn-glycero-3-phosphoethanolamine tetradecanoyl -> H+ + Glycerophosphoethanolamine + Myristic acid  (cytosol)

367. Lysophospholipase L2 (2-acylglycerophosphoethanolamine, n-C14:1), EC 3.1.1.5
   H2O + 2-Acyl-sn-glycero-3-phosphoethanolamine tetradec-7-enoyl -> H+ + Glycerophosphoethanolamine + tetradecenoate  (cytosol)

368. Lysophospholipase L2 (2-acylglycerophosphoethanolamine, n-C16:0), EC 3.1.1.5
   H2O + 2-Acyl-sn-glycero-3-phosphoethanolamine (n-C16:0) -> H+ + Palmitate + Glycerophosphoethanolamine  (cytosol)

369. Lysophospholipase L2 (2-acylglycerophosphoethanolamine, n-C16:1), EC 3.1.1.5
   H2O + 2-Acyl-sn-glycero-3-phosphoethanolamine hexadec-9-enoyl -> H+ + Glycerophosphoethanolamine + hexadecenoate  (cytosol)

370. Lysophospholipase L2 (2-acylglycerophosphoethanolamine, n-C18:0), EC 3.1.1.5
   H2O + 2-Acyl-sn-glycero-3-phosphoethanolamine (n-C18:0) -> H+ + Glycerophosphoethanolamine + ocdca  (cytosol)

371. Lysophospholipase L2 (2-acylglycerophosphoethanolamine, n-C18:1), EC 3.1.1.5
   H2O + 2-Acyl-sn-glycero-3-phosphoethanolamine octadec-11-enoyl -> H+ + Glycerophosphoethanolamine + octadecenoate  (cytosol)

372. Lysophospholipase L2 (2-acylglycerophosphoglycerol, n-C12:0), EC 3.1.1.5
   H2O + 2-Acyl-sn-glycero-3-phosphoglycerol dodecanoyl -> H+ + ddca + Glycerophosphoglycerol  (cytosol)

373. Lysophospholipase L2 (2-acylglycerophosphoglycerol, n-C14:0), EC 3.1.1.5
   H2O + 2-Acyl-sn-glycero-3-phosphoglycerol tetradecanoyl -> H+ + Glycerophosphoglycerol + Myristic acid  (cytosol)

374. Lysophospholipase L2 (2-acylglycerophosphoglycerol, n-C14:1), EC 3.1.1.5
   H2O + 2-Acyl-sn-glycero-3-phosphoglycerol tetradec-7-enoyl -> H+ + Glycerophosphoglycerol + tetradecenoate  (cytosol)

375. Lysophospholipase L2 (2-acylglycerophosphoglycerol, n-C16:0), EC 3.1.1.5
   H2O + 2-Acyl-sn-glycero-3-phosphoglycerol hexadecanoyl -> H+ + Palmitate + Glycerophosphoglycerol  (cytosol)

376. Lysophospholipase L2 (2-acylglycerophosphoglycerol, n-C16:1), EC 3.1.1.5
   H2O + 2-Acyl-sn-glycero-3-phosphoglycerol hexadec-9-enoyl -> H+ + Glycerophosphoglycerol + hexadecenoate  (cytosol)

377. Lysophospholipase L2 (2-acylglycerophosphoglycerol, n-C18:0), EC 3.1.1.5
   H2O + 2-Acyl-sn-glycero-3-phosphoglycerol octadecanoyl -> H+ + ocdca + Glycerophosphoglycerol  (cytosol)

378. Lysophospholipase L2 (2-acylglycerophosphoglycerol, n-C18:1), EC 3.1.1.5
   H2O + 2-Acyl-sn-glycero-3-phosphoglycerol octadec-11-enoyl -> H+ + Glycerophosphoglycerol + octadecenoate  (cytosol)

379. Lysyl-tRNA synthetase, EC 6.1.1.6
   ATP + L-Lysine + H+ + tRNA(Lys) -> PPi + AMP + L-Lysine-tRNA (Lys)  (cytosol)

380. murein L,D-carboxypeptidase (murein5px4p) (periplasm), EC 3.4.17.13
   H2O + two disacharide linked murein units, pentapeptide crosslinked tetrapeptide (A2pm->D-ala) (middle of chain) <-> Ala-Ala + two disacharide linked murein units, tripeptide crosslinked tetrapeptide (A2pm->D-ala) (middle of chain)  (cytosol)

381. murein L,D-carboxypeptidase (murein5p5p) (periplasm), EC 3.4.17.13
   H2O + two linked disacharide pentapeptide murein units (uncrosslinked, middle of chain) <-> Ala-Ala + two linked disacharide pentapeptide and tripeptide murein units (uncrosslinked, middle of chain)  (cytosol)

382. murein L,D-carboxypeptidase (murein5px3p) (periplasm), EC 3.4.17.13
   H2O + two disacharide linked murein units, pentapeptide corsslinked tripeptide (A2pm->A2pm) (middle of chain) <-> Ala-Ala + two disacharide linked murein units, tripeptide crosslinked tripeptide (A2pm->A2pm) (middle of chain)  (cytosol)

383. 5'-nucleotidase (dIMP), EC 3.1.3.5
   H2O + dIMP -> Phosphate + H+ + Deoxyinosine  (cytosol)

384. nucleoside-triphosphatase (dITP), EC 3.6.1.15
   H2O + dITP -> Phosphate + H+ + dIDP  (cytosol)

385. nucleoside-triphosphatase (XTP), EC 3.6.1.15
   H2O + XTP -> Phosphate + H+ + XDP  (cytosol)

386. Nucleoside triphosphate tripolyhydrolase, EC 3.1.5.1
   H2O + GTP -> H+ + Guanosine + Triphosphate  (cytosol)

387. polyphosphate kinase, EC 2.7.4.1
   ATP + Phosphate + H+ <-> ADP + PPi  (cytosol)

388. UDP-N-acetyl-D-glucosamine pyrophosphohydrolase (periplasm), EC 3.6.1.45
   H2O + UDP-N-acetylglucosamine -> UMP + N-Acetyl-D-glucosamine1-phosphate  (cytosol)

389. UDPMurAc(oyl-L-Ala-D-gamma-Glu-L-Lys-D-Ala-D-Ala):undecaprenyl-, EC 2.7.8.13
   Undecaprenylphosphate + UDP-N-acetylmuramoyl-L-alanyl-D-glutamyl-L-lysyl-D-alanyl-D-alanine <-> UMP + N-acetylmuramoyl-L-alanyl-D-glutamyl-L-lysyl-D-alanyl-D-alanine-diphosphoundecaprenol  (cytosol)

390. UDP-N-acetylglucosamine-N-acetylmuramyl-(pentapeptide)pyrophosphoryl-undecaprenol N-acetylglucosamine transferase, EC 2.4.1.227
   UDP-N-acetylglucosamine + N-acetylmuramoyl-L-alanyl-D-glutamyl-L-lysyl-D-alanyl-D-alanine-diphosphoundecaprenol <-> UDP + Undecaprenyl-diphospho-N-acetylmuramoyl-(N-acetylglucosamine)-L-alanyl-D-glutamyl-L-lysyl-D-alanyl-D-alanine  (cytosol)

391. Undecaprenyl-diphospho-N-acetylmuramoyl-(N-acetylglucosamine)-, EC 6.3.1.2
   ATP + NH3 + Undecaprenyl-diphospho-N-acetylmuramoyl-(N-acetylglucosamine)-L-alanyl-D-glutamyl-L-lysyl-D-alanyl-D-alanine -> ADP + Phosphate + H+ + Undecaprenyl-diphospho-N-acetylmuramoyl-(N-acetylglucosamine)-L-alanyl-D-glutaminyl-L-lysyl-D-alanyl-D-alanine  (cytosol)

392. UDP-N-acetylglucosamine diphosphorylase, EC 2.7.7.23
   UTP + N-Acetyl-D-glucosamine1-phosphate <-> PPi + UDP-N-acetyl-D-galactosamine  (cytosol)

393. UDP-N-acetyl-D-galactosamine pyrophosphohydrolase (periplasm), EC 3.6.1.45
   H2O + UDP-N-acetyl-D-galactosamine -> UMP + N-Acetyl-D-galactosamine 1-phosphate  (cytosol)

394. UDPgalactose pyrophosphohydrolase, EC 3.6.1.45
   H2O + UDP-galactose -> UMP + D-Galactose 1-phosphate  (cytosol)

395. UDP-D-glucuronate pyrophosphohydrolase (periplasm), EC 3.6.1.45
   H2O + UDPglucuronate -> UMP + D-Glucuronate 1-phosphate  (cytosol)

396. L-sorbitol dehydrogenase (L-sorbose-producing), EC 1.1.1.14
   NADH + H+ + L-Sorbose -> NAD + D-Gulitol  (cytosol)

397. 1,4-alpha-glucan branching enzyme, EC 2.4.1.18
   Amylose <-> Glycogen  (cytosol)

398. cpd00155 phosphorylase, EC 2.4.1.1
   Phosphate + H+ + Glycogen <-> Glucose-1-phosphate + glycogen(n-1)  (cytosol)

399. glycogen phosphorylase, EC 2.4.1.1
   Phosphate + H+ + branching glycogen <-> Glucose-1-phosphate + glycogen(n-1)branch  (cytosol)

400. glycogen synthase (ADPGlc), EC 2.4.1.21
   ADPglucose + glycogen(n-1) <-> ADP + Glycogen  (cytosol)

401. 1,4-alpha-glucan branching enzyme (glycogen -> bglycogen), EC 2.4.1.18
   Glycogen <-> branching glycogen  (cytosol)

402. glycogen synthase (UDPGlc), EC 2.4.1.11
   UDP-glucose + glycogen(n-1) <-> UDP + Glycogen  (cytosol)

403. glutamate-5-semialdehyde dehydrogenase, EC 1.2.1.41
   NADH + L-Glutamyl 5-phosphate <-> NAD + Phosphate + L-Glutamate5-semialdehyde  (cytosol)

404. fatty-acid--CoA ligase (n-C26:0), peroxisomal, EC 6.2.1.3
   ATP + CoA + H+ + hexacosanoate -> PPi + AMP + Hexacosanoyl-CoA  (cytosol)

405. fatty-acid--CoA ligase (n-C24:0), peroxisomal, EC 6.2.1.3
   ATP + CoA + H+ + tetracosanoate -> PPi + AMP + Lignoceroyl-CoA  (cytosol)

406. fatty-acid--CoA ligase (octadecynoate), EC 6.2.1.3
   ATP + CoA + H+ + octadecynoate -> PPi + AMP + Octadecynoyl-CoA  (cytosol)

407. 3-hydroxyacyl-CoA dehydrogenase (3-oxohexacosyl-CoA), peroxisomal, EC 1.1.1.35
   NADH + H+ + 3-Oxohexacosyl-CoA -> NAD + (S)-3-Hydroxyhexacosyl-CoA  (cytosol)

408. 3-hydroxyacyl-CoA dehydratase (3-hydroxyhexacosyl-CoA), peroxisomal, EC 4.2.1.17
   H2O + trans-Hexacos-2-enoyl-CoA <-> (S)-3-Hydroxyhexacosyl-CoA  (cytosol)

409. nucleoside-triphosphatase (dGTP), EC 3.6.1.15
   H2O + dGTP -> Phosphate + H+ + dGDP  (cytosol)

410. rxn90002, EC 2.7.2.3
   H+ + 3-Phosphoglycerate + dGTP <-> 1,3-Bisphospho-D-glycerate + dGDP  (cytosol)

411. rxn90003, EC 2.7.2.3
   H+ + dATP + 3-Phosphoglycerate <-> dADP + 1,3-Bisphospho-D-glycerate  (cytosol)

412. biotin synthase, EC 2.8.1.6
   S + Dethiobiotin -> 2 H+ + BIOT  (cytosol)

413. mevalonate kinase (ctp), EC 2.7.1.36
   CTP + Mevalonic acid -> CDP + 5-phosphomevalonate  (cytosol)

414. 4-amino-5-hydroxymethyl-2-methylpyrimidine synthetase
   AIR -> Phosphate + Glycolaldehyde + Toxopyrimidine  (cytosol)

415. cytosine 5-methyltransferase, EC 2.1.1.37
   S-Adenosyl-L-methionine + Cytosine -> S-Adenosyl-homocysteine + H+ + 5-Methylcytosine  (cytosol)

416. dihydroxy-acid dehydratase (2,3-dihydroxy-3-methylpentanoate), EC 4.2.1.9
   2,3-Dihydroxy-3-methylvalerate -> H2O + (R)-2-Oxo-3-methylpentanoate  (cytosol)

417. isoleucine dehydrogenase, EC 1.4.1.9
   NADH + NH3 + H+ + (R)-2-Oxo-3-methylpentanoate -> H2O + NAD + L-Isoleucine  (cytosol)

418. alpha-amylase, EC 3.2.1.1
   Starch <-> Dextrin  (cytosol)

419. alpha-N-arabinofuranosidase, EC 3.2.1.55
   2 H2O + Arabinan <-> 3 L-Arabinose  (cytosol)

420. xylan 1,4-beta-xylosidase, EC 3.2.1.37
   H2O + 1,4-beta-D-Xylan <-> Xylose  (cytosol)

421. fatty-acid--CoA ligase (Iso-C16:1), EC 6.2.1.3
   ATP + CoA + Fatty acid (Iso-C16:1) -> PPi + AMP + Iso-C16:1 CoA  (cytosol)

422. fatty-acid--CoA ligase (anteiso-C17:1), EC 6.2.1.3
   ATP + CoA + Fatty acid (Anteiso-C17:1) -> PPi + AMP + Anteiso-C17:1 CoA  (cytosol)

423. fatty-acid--CoA ligase (Iso-C17:1), EC 6.2.1.3
   ATP + CoA + Fatty acid (Iso-C17:1) -> PPi + AMP + Iso-C17:1 CoA  (cytosol)

424. dCMP deaminase (CMP), EC 3.5.4.12
   H2O + CMP + H+ -> NH3 + UMP  (cytosol)

425. NAD kinase (GTP), EC 2.7.1.23
   NAD + GTP -> NADP + GDP  (cytosol)

426. NAD kinase (dGTP), EC 2.7.1.23
   NAD + dGTP -> NADP + dGDP  (cytosol)

427. NAD kinase (dTTP), EC 2.7.1.23
   NAD + TTP -> NADP + dTDP  (cytosol)

428. Phosphatidylglycerol phosphate phosphatase (Ecoli), EC 3.1.3.27
   H2O + Phosphatidylglycerophosphate -> Phosphate + H+ + Phospatidylglycerol (Ecoli)  (cytosol)

429. CDP-glycerol:poly(glycerophosphate) glycerophosphotransferase, EC 2.7.8.12
   45 CDPglycerol + N-Acetyl-beta-D-mannosaminyl-1,4-N-acetyl-D- glucosaminyldiphosphoundecaprenol -> 45 CMP + Prenol-45n teichoic acid  (cytosol)

430. Teichoic acid (unsubstituted) export, EC 3.6.3.40
   Prenol-45n teichoic acid + Peptidoglycan polymer (n-1 subunits) -> Undecaprenylphosphate + glycerol teichoic acid (n=45), linked, unsubstituted  (cytosol)

431. Teichoic acid (D-alanine substituted) export, EC 3.6.3.40
   Prenol-45n teichoic acid-alanine substituted + Peptidoglycan polymer (n-1 subunits) -> Undecaprenylphosphate + glycerol teichoic acid (n=45), linked, D-ala substituted  (cytosol)

432. palmitoyl-lipoteichoic acid synthesis (n=24), linked, unsubstituted, EC 2.7.8.12
   24 CDPglycerol + Diglucosyl-1,2 dipalmitoylglycerol -> 24 CMP + Palmitoyllipoteichoic acid (n=24), linked, unsubstituted  (cytosol)

433. myristoyl-lipoteichoic acid synthesis (n=24), linked, unsubstituted, EC 2.7.8.12
   24 CDPglycerol + Diglucosyl-1,2 dimyristoylglycerol -> 24 CMP + Myristoyllipoteichoic acid (n=24), linked, unsubstituted  (cytosol)

434. stearoyl-lipoteichoic acid synthesis (n=24), linked, unsubstituted, EC 2.7.8.12
   24 CDPglycerol + Diglucosyl-1,2 distearoylglycerol -> 24 CMP + Stearoyllipoteichoic acid (n=24), linked, unsubstituted  (cytosol)

435. isoheptadecanoyl-lipoteichoic acid synthesis (n=24), linked, unsubstituted, EC 2.7.8.12
   24 CDPglycerol + Diglucosyl-1,2 diisoheptadecanoylglycerol -> 24 CMP + Isoheptadecanoyllipoteichoic acid (n=24), linked, unsubstituted  (cytosol)

436. anteisoheptadecanoyl-lipoteichoic acid synthesis (n=24), linked, unsubstituted, EC 2.7.8.12
   24 CDPglycerol + Diglucosyl-1,2 dianteisoheptadecanoylglycerol -> 24 CMP + Anteisoheptadecanoyllipoteichoic acid (n=24), linked, unsubstituted  (cytosol)

437. isotetradecanoyl-lipoteichoic acid synthesis (n=24), linked, unsubstituted, EC 2.7.8.12
   24 CDPglycerol + Diglucosyl-1,2 diisotetradecanoylglycerol -> 24 CMP + Isotetradecanoyllipoteichoic acid (n=24), linked, unsubstituted  (cytosol)

438. isopentadecanoyl-lipoteichoic acid synthesis (n=24), linked, unsubstituted, EC 2.7.8.12
   24 CDPglycerol + Diglucosyl-1,2 diisopentadecanoylglycerol -> 24 CMP + Isopentadecanoyllipoteichoic acid (n=24), linked, unsubstituted  (cytosol)

439. anteisopentadecanoyl-lipoteichoic acid synthesis (n=24), linked, unsubstituted, EC 2.7.8.12
   24 CDPglycerol + Diglucosyl-1,2 dianteisopentadecanoylglycerol -> 24 CMP + Anteisopentadecanoyllipoteichoic acid (n=24), linked, unsubstituted  (cytosol)

440. isohexadecanoyl-lipoteichoic acid synthesis (n=24), linked, unsubstituted, EC 2.7.8.12
   24 CDPglycerol + Diglucosyl-1,2 diisohexadecanoylglycerol -> 24 CMP + Isohexadecanoyllipoteichoic acid (n=24), linked, unsubstituted  (cytosol)

441. fatty-acid--CoA ligase (Iso-C14:0), EC 6.2.1.3
   ATP + CoA + H+ + fa1 -> PPi + AMP + Iso-C14:0 CoA  (cytosol)

442. fatty-acid--CoA ligase (anteiso-C15:0), EC 6.2.1.3
   ATP + CoA + H+ + fa4 -> PPi + AMP + Anteiso-C15:0 CoA  (cytosol)

443. fatty-acid--CoA ligase (Iso-C15:0), EC 6.2.1.3
   ATP + CoA + H+ + fa3 -> PPi + AMP + Iso-C15:0 CoA  (cytosol)

444. fatty-acid--CoA ligase (Iso-C16:0), EC 6.2.1.3
   ATP + CoA + H+ + fa6 -> PPi + AMP + Iso-C16:0 CoA  (cytosol)

445. fatty-acid--CoA ligase (anteiso-C17:0), EC 6.2.1.3
   ATP + CoA + H+ + fa12 -> PPi + AMP + Anteiso-C17:0 CoA  (cytosol)

446. fatty-acid--CoA ligase (Iso-C17:0), EC 6.2.1.3
   ATP + CoA + H+ + fa11 -> PPi + AMP + Iso-C17:0 CoA  (cytosol)

447. S-Adenosyl-L-methionine:tRNA (uracil-5-)-methyltransferase, EC 2.1.1.35
   S-Adenosyl-L-methionine + tRNA uridine -> S-Adenosyl-homocysteine + H+ + tRNA containing thymine  (cytosol)

448. S-Adenosyl-L-methionine:tRNA (guanine-N1-)-methyltransferase, EC 2.1.1.31
   S-Adenosyl-L-methionine + tRNA guanine -> S-Adenosyl-homocysteine + H+ + tRNA containing N1-methylguanine  (cytosol)

449. S-Adenosyl-L-methionine:tRNA (guanine-N7-)-methyltransferase, EC 2.1.1.33
   S-Adenosyl-L-methionine + tRNA guanine -> S-Adenosyl-homocysteine + tRNA containing N7-methylguanine  (cytosol)

450. rxn11599, EC 3.5.2.6
   H2O + Penicillin G -> H+ + Benzylpenicilloic acid  (cytosol)

451. S-Adenosyl-L-methionine:tRNA (uracil-5-)-methyltransferase, EC 2.1.1.35
   S-Adenosyl-L-methionine + tRNA UpsiC -> S-Adenosyl-homocysteine + H+ + tRNA TpsiC  (cytosol)

452. ferrochelatase
   Fe2+ + Protoporphyrin <-> Heme + 2 H+  (cytosol)

453. muconate cycloisomerase, EC 5.5.1.1
   H+ + cis,cis-Muconate <-> mucolactone  (cytosol)

454. adenine phosphoribosyltransferase, EC 2.4.2.7
   PPi + AICAR <-> PRPP + C04051  (cytosol)

455. 3-Hydroxybutyryl-CoA-hydratase
   H2O + Crotonyl-CoA <-> 3-Hydroxybutyryl-CoA  (cytosol)

456. 3-Hydroxybutyryl-CoA-reductase
   NAD + 3-Hydroxybutyryl-CoA <-> NADH + H+ + Acetoacetyl-CoA  (cytosol)

457. ferredoxin-NADP reductase, EC 1.18.1.2
   NADP + H+ + ferrodoxin (reduced form 4:2) <-> NADPH + ferrodoxin (oxidized form 4:2)  (cytosol)

458. L-Lactate dehydrogenase (menaquinone-7), EC 1.1.2.3
   L-Lactate + Menaquinone 7 -> Pyruvate + mql7  (cytosol)

459. L-Lactate dehydrogenase (methylmenaquinone-7), EC 1.1.2.3
   L-Lactate + methylmenaquinone 7 -> Pyruvate + methymenaquinol 7  (cytosol)

460. proline oxidase, EC 1.5.1.2
   L-Proline + Ubiquinone-8 -> H+ + 1-Pyrroline-5-carboxylate + Ubiquinol-8  (cytosol)

461. Spermidine dehydrogenase
   4-Aminobutanal + 1,3-Propanediamine + FADH2 -> H2O + FAD + Spermidine  (cytosol)

462. Peptidoglycan subunit synthesis
   2 Undecaprenyl-diphospho-N-acetylmuramoyl--N-acetylglucosamine-L-ala-D-glu-meso-2-6-diaminopimeloyl-D-ala-D-ala -> 2 H+ + 2 Bactoprenyl diphosphate + two linked disacharide pentapeptide murein units (uncrosslinked, middle of chain)  (cytosol)

463. [enzyme]-S-sulfanylcysteine:tRNA-uridine sulfurtransferase(ATP-hydrolysing), EC 2.8.1.4
   ATP + tRNA uridine + C15812 <-> PPi + AMP + C15811 + tRNA containing s2U  (cytosol)

464. N-acyl-L-homoserine-lactone lactonohydrolase, EC 3.1.1.81
   H2O + N-Acyl-L-homoserine lactone <-> N-Acyl-L-homoserine  (cytosol)

465. ATP:[protein]-L-tyrosine O-phosphotransferase (receptor-type), EC 2.7.10.1, 2.7.10.2, 2.7.12.1, 2.7.12.2
   ATP + Protein tyrosine -> ADP + Protein tyrosine phosphate  (cytosol)

466. Protein-tyrosine-phosphate phosphohydrolase, EC 3.1.3.48
   H2O + Protein tyrosine phosphate -> Phosphate + H+ + Protein tyrosine  (cytosol)

467. flavodoxin reductase (NADPH), EC 1.18.1.2
   NADPH + H+ + flavodoxin (oxidized) <-> NADP + flavodoxin (reduced)  (cytosol)

468. ribonucleoside-triphosphate reductase (ATP) (flavodoxin)
   ATP + flavodoxin (reduced) <-> H2O + dATP + flavodoxin (oxidized)  (cytosol)

469. ribonucleoside-triphosphate reductase (CTP) (flavodoxin)
   CTP + flavodoxin (reduced) <-> H2O + dCTP + flavodoxin (oxidized)  (cytosol)